Th17 cell differentiation - Oryctolagus cuniculus (rabbit)
KEGG pathway ocu04659
Organism: Oryctolagus cuniculus (rabbit) (Eukaryotes > Animals > Mammals > Lagomorpha)
The steps and any description are KEGG's general ones. This genome's genes are matched to them by orthology.
Class: Organismal Systems > Immune system

Interleukin (IL)-17-producing helper T (Th17) cells serve as a subset of CD4+ T cells involved in epithelial cell- and neutrophil mediated immune responses against extracellular microbes and in the pathogenesis of autoimmune diseases. In vivo, Th17 differentiation requires antigen presentation and co-stimulation, and activation of antigen presenting-cells (APCs) to produce TGF-beta, IL-6, IL-1, IL-23 and IL-21. This initial activation results in the activation and up-regulation of STAT3, ROR(gamma)t and other transcriptional factors in CD4+ T cells, which bind to the promoter regions of the IL-17, IL-21 and IL-22 genes and induce IL-17, IL-21 and IL-22. In contrast, the differentiation of Th17 cells and their IL-17 expression are negatively regulated by IL-2, Th2 cytokine IL-4, IL-27 and Th1 cytokine IFN-gamma through STAT5, STAT6 and STAT1 activation, respectively. Retinoid acid and the combination of IL-2 and TGF-beta upregulate Foxp3, which also downregulates cytokines like IL-17 and IL-21. The inhibition of Th17 differentiation may serve as a protective strategy to 'fine-tune' the expression IL-17 so it does not cause excessive inflammation. Thus, balanced differentiation of Th cells is crucial for immunity and host protection.

[Interactions and regulation (reference wiring, genes placed by orthology)]
* IL1B activates IL1R1/IL1RAP.
* IL1R1/IL1RAP indirectly activates MAPK14 group (MAPK14, MAPK13, MAPK12, MAPK11) and MTOR.
* MTOR indirectly induces expression of IRF4, RORC and RORA.
* MAPK14 group indirectly induces expression of IRF4, RORC and RORA.
* TGFB1/100352301 [TGFB1]/103345448 [TGFB1] activates TGFBR1/TGFBR2.
* TGFBR1/TGFBR2 activates SMAD2/SMAD3/SMAD4.
* SMAD2/SMAD3/SMAD4 induces expression of RORC, RORA and IL23R.
* IL21 activates the complex of JAK1/JAK3 + IL21R/IL2RG.
* IL6 activates the complex of JAK1/JAK2 + IL6R/IL6ST.
* IL23A/127487391 [IL23A] activates the complex of JAK2 + TYK2 + IL23R.
* IL21R/IL2RG activates STAT3.
* STAT3 induces expression of RORC, RORA, HIF1A, IL23R, IL17A, IL17F, IL21 and IL22.
* IL6R/IL6ST activates STAT3.
* IL23R activates STAT3.
* CD4 binds LCK.
* LCK activates ZAP70.
* ZAP70 activates LAT.
* LAT activates PLCG1.
* LAT indirectly activates MAPK1/MAPK3, MAPK14 group and MAPK10/MAPK9/MAPK8.
* PLCG1 activates D-myo-Inositol 1,4,5-trisphosphate and Diacylglycerol.
* Diacylglycerol activates PRKCQ.
* MAPK14 group activates JUN by phosphorylation.
* MAPK1/MAPK3 activates FOS by phosphorylation.
* MAPK10/MAPK9/MAPK8 activates JUN by phosphorylation.
* Calcium cation activates PPP3CA group (PPP3CA, PPP3CB, PPP3CC, PPP3R2).
* PPP3CA group activates NFATC2/NFATC1/NFATC3 by dephosphorylation.
* NFATC2/NFATC1/NFATC3 induces expression of IL17A, IL17F, IL21 and IL22.
* The complex of HSP90AA1/HSP90AB1 + AHR/100358544 [AHR] indirectly activates IL17A, IL17F, IL21 and IL22.
* The complex of RORC + RORA induces expression of IL17A, IL17F, IL21 and IL22.
* The complex of 108178285 [TRAV] + CD3E/100339529 [CD3E] + CD3G/100355340 [CD3G] + CD3D + CD247 binds ZAP70.
* CHUK/IKBKB/IKBKG phosphorylates NFKBIB/NFKBIA/NFKBIE.
* IL4 activates the complex of JAK1/JAK3 + IL4R/IL2RG.
* IL4R/IL2RG activates STAT6.
* STAT6 induces expression of GATA3.
* GATA3 represses expression of RORC.
* IL27 activates the complex of IL27RA + JAK1/JAK2 + TYK2.
* IFNG activates the complex of JAK1/JAK2 + IFNGR1/IFNGR2.
* IL27RA activates STAT1/127488928 [STAT1].
* STAT1/127488928 [STAT1] induces expression of TBX21.
* IFNGR1/IFNGR2 activates STAT1/127488928 [STAT1].
* TBX21 inhibits RUNX1.
* RUNX1 induces expression of RORC.
* SMAD2/SMAD3/SMAD4 induces expression of FOXP3.
* IL2 activates the complex of JAK1/JAK3 + IL2RA group (IL2RA, IL2RB, IL2RG, 100338113 [IL2RA]).
* Retinoate indirectly activates the complex of RARA + RXRB.
* The complex of RARA + RXRB induces expression of FOXP3.
* IL2RA group activates STAT5A/STAT5B.
* STAT5A/STAT5B induces expression of FOXP3.
* FOXP3 binds RUNX1.
* FOXP3 inhibits RORC.
* RORC induces expression of IL17A, IL17F, IL21 and IL22.

[Genes]
* IL1B (100008990): interleukin 1 beta [K04519]
* IL1R1 (100352905): interleukin 1 receptor type 1 [K04386]
* IL1RAP (100341281): interleukin 1 receptor accessory protein [K04723]
* MAPK14 (100341695): mitogen-activated protein kinase 14 [K04441; EC 2.7.11.24]
* MAPK13 (100344161): mitogen-activated protein kinase 13 [K04441; EC 2.7.11.24]
* MAPK12 (100350614): mitogen-activated protein kinase 12 [K04441; EC 2.7.11.24]
* MAPK11 (103346035): mitogen-activated protein kinase 11 [K04441; EC 2.7.11.24]
* MTOR (100356164): mechanistic target of rapamycin [K07203; EC 2.7.11.1]
* IRF4 (100349109): interferon regulatory factor 4 isoform X1 [K09445]
* TGFB1 (100008645): transforming growth factor beta-1 [K13375]
* 100352301: transforming growth factor beta-1 [K13375]
* 103345448: transforming growth factor beta-1 [K13375]
* TGFBR1 (100345812): transforming growth factor beta receptor 1 [K04674; EC 2.7.11.30]
* TGFBR2 (100344335): transforming growth factor beta receptor 2 [K04388; EC 2.7.11.30]
* SMAD2 (100359137): SMAD family member 2 [K04500]
* SMAD3 (100346303): SMAD family member 3 [K23605]
* SMAD4 (100342294): SMAD family member 4 [K04501]
* IL21 (100344172): interleukin 21 [K05434]
* IL21R (103348594): interleukin 21 receptor [K05075]
* IL2RG (103351862): interleukin 2 receptor subunit gamma [K05070]
* JAK1 (100352594): Janus kinase 1 [K11217; EC 2.7.10.2]
* JAK3 (127486194): tyrosine-protein kinase JAK3 [K11218; EC 2.7.10.2]
* IL6 (100008733): interleukin 6 [K05405]
* IL6R (100347752): interleukin 6 receptor [K05055]
* IL6ST (100349330): interleukin 6 signal transducer [K05060]
* JAK2 (100358134): Janus kinase 2 [K04447; EC 2.7.10.2]
* IL23A (100352065): interleukin 23 subunit alpha [K05426]
* 127487391: interleukin 23 subunit alpha [K05426]
* IL23R (100350917): interleukin 23 receptor [K05065]
* TYK2 (100344622): tyrosine kinase 2 [K11219; EC 2.7.10.2]
* STAT3 (100348778): signal transducer and activator of transcription 3 [K04692]
* RORC (100353540): nuclear receptor ROR-gamma [K08534]
* RORA (100357159): nuclear receptor ROR-alpha isoform X3 [K08532]
* HIF1A (100009579): hypoxia inducible factor 1 alpha subunit [K08268]
* HSP90AA1 (100338694): heat shock protein 90 alpha family class [K04079]
* HSP90AB1 (100358690): heat shock protein 90 alpha family class [K04079]
* AHR (100008995): aryl hydrocarbon receptor [K09093]
* 100358544: aryl hydrocarbon receptor [K09093]
* IL17A (100339322): interleukin 17A [K05489]
* IL17F (100339570): interleukin 17F [K05494]
* IL22 (100348980): interleukin 22 [K05445]
* RLA-DR-ALPHA (100328929): major histocompatibility complex, class II, DR alpha precursor [K06752]
* 100341358: RLA class II histocompatibility antigen [K06752]
* Orcu-DQA (100343144): SLA class II histocompatibility antigen, DQ haplotype D alpha chain [K06752]
* 100349408: HLA class II histocompatibility antigen [K06752]
* 100349667: HLA class II histocompatibility antigen [K06752]
* Orcu-DRB (100350168): HLA class II histocompatibility antigen, DRB1-4 beta chain [K06752]
* RLA-DRB1 (100350656): HLA class II histocompatibility antigen, DRB1 beta chain [K06752]
* RLA-DQB (100351163): HLA class II histocompatibility antigen, DQ beta 1 chain [K06752]
* 100351416: HLA class II histocompatibility antigen [K06752]
* RLA-DMA (100352415): histocompatibility antigen DM heterodimer heavy chain-like precursor [K06752]
* 100352672: HLA class II histocompatibility antigen [K06752]
* 100352927: RLA class II histocompatibility antigen [K06752]
* RLA-DMB (100355948): histocompatibility antigen DM heterodimer light chain-like precursor [K06752]
* 127482571: MHC class II antigen [K06752]
* CD4 (100009152): CD4 molecule [K06454]
* LCK (100349102): LCK proto-oncogene, Src family tyrosine kinase [K05856; EC 2.7.10.2]
* CD3E (100008616): T-cell surface glycoprotein CD3 epsilon chain precursor [K06451]
* 100339529: T-cell surface glycoprotein CD3 epsilon chain [K06451]
* CD3G (100352809): T-cell surface glycoprotein CD3 gamma chain isoform X1 [K06452]
* 100355340: T-cell surface glycoprotein CD3 gamma chain isoform X1 [K06452]
* 108178285: T cell receptor alpha chain V region [K10784]
* CD247 (100008617): T-cell surface glycoprotein CD3 zeta chain precursor [K06453]
* CD3D (100356153): T-cell surface glycoprotein CD3 delta chain isoform X1 [K06450]
* ZAP70 (100342021): tyrosine-protein kinase ZAP-70 [K07360; EC 2.7.10.2]
* LAT (100350076): linker for activation of T-cells [K07362]
* PLCG1 (100349958): phospholipase [K01116; EC 3.1.4.11]
* PPP3CA (100009423): protein phosphatase 3 catalytic subunit alpha [K04348; EC 3.1.3.16]
* PPP3CB (100009487): protein phosphatase 3 catalytic subunit beta [K04348; EC 3.1.3.16]
* PPP3CC (100356245): protein phosphatase 3 catalytic subunit gamma [K04348; EC 3.1.3.16]
* PPP3R2 (100344533): protein phosphatase 3 regulatory subunit B, beta [K06268]
* NFATC1 (100352378): nuclear factor of activated T-cells 1 [K04446]
* NFATC2 (100353824): nuclear factor of activated T-cells 2 [K17332]
* NFATC3 (100008859): nuclear factor of activated T-cells 3 [K17333]
* PRKCQ (103350889): protein kinase [K18052; EC 2.7.11.13]
* CHUK (100355888): conserved helix-loop-helix ubiquitous kinase [K04467; EC 2.7.11.10]
* IKBKB (100356401): inhibitor of nuclear factor kappa [K07209; EC 2.7.11.10]
* IKBKG (100328905): inhibitor of nuclear factor kappa [K07210]
* NFKBIA (100357341): NFKB inhibitor alpha [K04734]
* NFKBIB (100359283): NF-kappa-B inhibitor beta isoform X2 [K02581]
* NFKBIE (100359054): NF-kappa-B inhibitor epsilon [K05872]
* NFKB1 (100349426): nuclear factor kappa [K02580]
* RELA (127485184): transcription factor p65 isoform X1 [K04735]
* MAPK1 (100347345): mitogen-activated protein kinase 1 [K04371; EC 2.7.11.24]
* MAPK3 (100348561): mitogen-activated protein kinase 3 [K04371; EC 2.7.11.24]
* FOS (100338345): Fos proto-oncogene, AP-1 transcription factor subunit [K04379]
* MAPK10 (100337999): mitogen-activated protein kinase 10 [K04440; EC 2.7.11.24]
* MAPK9 (100342664): mitogen-activated protein kinase 9 [K04440; EC 2.7.11.24]
* MAPK8 (100346929): mitogen-activated protein kinase 8 [K04440; EC 2.7.11.24]
* JUN (100008856): Jun proto-oncogene, AP-1 transcription factor subunit [K04448]
* IL4 (100302454): interleukin 4 [K05430]
* IL4R (100337721): interleukin 4 receptor [K05071]
* STAT6 (100344264): signal transducer and activator of transcription 6 [K11225]
* GATA3 (100347169): trans-acting T-cell-specific transcription factor GATA-3 isoform X1 [K17895]
* RUNX1 (100358993): runt-related transcription factor 1 isoform X1 [K08367]
* IL27 (100349321): interleukin 27 [K22629]
* IL27RA (103347059): interleukin 27 receptor subunit alpha [K19598]
* IFNG (100008602): interferon gamma [K04687]
* IFNGR1 (100341787): interferon gamma receptor 1 [K05132]
* IFNGR2 (100338854): interferon gamma receptor 2 [K05133]
* STAT1 (100343893): signal transducer and activator of transcription 1 [K11220]
* 127488928: signal transducer and activator of transcription 1-alpha/beta [K11220]
* TBX21 (100350283): T-box transcription factor TBX21 [K10166]
* IL2 (100302458): interleukin 2 [K05429]
* 100338113: interleukin-2 receptor subunit alpha [K05068]
* IL2RA (100358489): interleukin-2 receptor subunit alpha [K05068]
* IL2RB (103346218): interleukin-2 receptor subunit beta [K05069]
* STAT5A (100348518): signal transducer and activator of transcription 5A [K11223]
* STAT5B (100348267): signal transducer and activator of transcription 5B [K11224]
* FOXP3 (100348270): forkhead box protein P3 isoform X1 [K10163]
* RARA (100009009): retinoic acid receptor alpha isoform X3 [K08527]
* RXRB (100354287): retinoic acid receptor RXR-beta isoform X2 [K08525]

[Compounds on the reference map, across all species]
Calcium cation; Diacylglycerol; Retinoate; D-myo-Inositol 1,4,5-trisphosphate

[Related pathways]
* MAPK signaling pathway; Calcium signaling pathway; NF-kappa B signaling pathway; HIF-1 signaling pathway; TGF-beta signaling pathway; Cell adhesion molecules; Toll-like receptor signaling pathway; JAK-STAT signaling pathway; T cell receptor signaling pathway; Inflammatory bowel disease; Rheumatoid arthritis

[References]
* Muranski P and Restifo NP. Essentials of Th17 cell commitment and plasticity. Blood 121:2402-14 (2013) doi:10.1182/blood-2012-09-378653
* O'Shea JJ et al. Signal transduction and Th17 cell differentiation. Microbes Infect 11:599-611 (2009) doi:10.1016/j.micinf.2009.04.007
* Hirahara K et al. Signal transduction pathways and transcriptional regulation in Th17 cell differentiation. Cytokine Growth Factor Rev 21:425-34 (2010) doi:10.1016/j.cytogfr.2010.10.006
* Chen Z et al. Signal transduction pathways and transcriptional regulation in the control of Th17 differentiation. Semin Immunol 19:400-8 (2007) doi:10.1016/j.smim.2007.10.015
* Maddur MS et al. Th17 cells: biology, pathogenesis of autoimmune and inflammatory diseases, and therapeutic strategies. Am J Pathol 181:8-18 (2012) doi:10.1016/j.ajpath.2012.03.044
* Hemdan NY et al. Key molecules in the differentiation and commitment program of T helper 17 (Th17) cells up-to-date. Immunol Lett 148:97-109 (2012) doi:10.1016/j.imlet.2012.09.007
* Dong C. TH17 cells in development: an updated view of their molecular identity and genetic programming. Nat Rev Immunol 8:337-48 (2008) doi:10.1038/nri2295
* Torchinsky MB and Blander JM. T helper 17 cells: discovery, function, and physiological trigger. Cell Mol Life Sci 67:1407-21 (2010) doi:10.1007/s00018-009-0248-3
* Jetten AM. Retinoid-related orphan receptors (RORs): critical roles in development, immunity, circadian rhythm, and cellular metabolism. Nucl Recept Signal 7:e003 (2009) doi:10.1621/nrs.07003
* Oestreich KJ and Weinmann AS. T-bet employs diverse regulatory mechanisms to repress transcription. Trends Immunol 33:78-83 (2012) doi:10.1016/j.it.2011.10.005
* Manni ML et al. A tale of two cytokines: IL-17 and IL-22 in asthma and infection. Expert Rev Respir Med 8:25-42 (2014) doi:10.1586/17476348.2014.854167
* Sha Y and Markovic-Plese S. A role of IL-1R1 signaling in the differentiation of Th17 cells and the development of autoimmune diseases. Self Nonself 2:35-42 (2011) doi:10.4161/self.2.1.15639
* Nakayama T and Yamashita M. The TCR-mediated signaling pathways that control the direction of helper T cell differentiation. Semin Immunol 22:303-9 (2010) doi:10.1016/j.smim.2010.04.010
* Lazarevic V et al. T-bet represses T(H)17 differentiation by preventing Runx1-mediated activation of the gene encoding RORgammat. Nat Immunol 12:96-104 (2011) doi:10.1038/ni.1969
* Pan F et al. Hypoxia-inducible factor 1: A link between metabolism and T cell differentiation and a potential therapeutic target. Oncoimmunology 1:510-515 (2012) doi:10.4161/onci.19457
* Veldhoen M et al. The aryl hydrocarbon receptor links TH17-cell-mediated autoimmunity to environmental toxins. Nature 453:106-9 (2008) doi:10.1038/nature06881
* Deenick EK and Tangye SG. Autoimmunity: IL-21: a new player in Th17-cell differentiation. Immunol Cell Biol 85:503-5 (2007) doi:10.1038/sj.icb.7100114
* Meka RR et al. IL-27-induced modulation of autoimmunity and its therapeutic potential. Autoimmun Rev 14:1131-41 (2015) doi:10.1016/j.autrev.2015.08.001
* Park H et al. A distinct lineage of CD4 T cells regulates tissue inflammation by producing interleukin 17. Nat Immunol 6:1133-41 (2005) doi:10.1038/ni1261
* Zhu S and Qian Y. IL-17/IL-17 receptor system in autoimmune disease: mechanisms and therapeutic potential. Clin Sci (Lond) 122:487-511 (2012) doi:10.1042/CS20110496
